XMP biosynthesis via de novo pathway in Jejuibacter calystegiae

Class: Purine metabolism. Proteins placed by automatic annotation (unreviewed entries).

Sub-pathway: XMP from IMP
Step 1 of 1: IMP dehydrogenase (EC 1.1.1.205). Genes: guaB (FEM41_23340, A0A4P8YRR2)
  IMP + NAD(+) + H2O = XMP + NADH + H(+) [RHEA:11708]
